Glycerolipid metabolism in Drosophila erecta

Class: Lipid metabolism. Proteins placed by automatic annotation (unreviewed entries).

Member: retinol O-fatty-acyltransferase (EC 2.3.1.76); diacylglycerol O-acyltransferase (EC 2.3.1.20). Genes: Dere\GG22776 (Dere_GG22776, B3NNL5)
  1,2-di-(9Z-octadecenoyl)-sn-glycerol + (9Z)-octadecenoyl-CoA = 1,2,3-tri-(9Z-octadecenoyl)-glycerol + CoA [RHEA:38219]
  2-(9Z-octadecenoyl)-glycerol + hexadecanoyl-CoA = 1-hexadecanoyl-2-(9Z-octadecenoyl)-sn-glycerol + CoA [RHEA:38071]
  1-O-(9Z-octadecenyl)-glycerol + (9Z)-octadecenoyl-CoA = 1-O-(9Z-octadecyl)-3-(9Z-octadecenoyl)-glycerol + CoA [RHEA:55340]
  all-trans-retinol + an acyl-CoA = an all-trans-retinyl ester + CoA [RHEA:11488]
  1,2-di-(9Z-octadecenoyl)-glycerol + (9Z)-octadecenoate + H(+) = 1,2,3-tri-(9Z-octadecenoyl)-glycerol + H2O [RHEA:38379]
  hexadecan-1-ol + hexadecanoyl-CoA = hexadecyl hexadecanoate + CoA [RHEA:38167]
  1,2-di-(9Z-octadecenoyl)-sn-glycerol + hexadecanoyl-CoA = 1,2-di-(9Z)-octadecenoyl-3-hexadecanoyl-sn-glycerol + CoA [RHEA:38163]
  2-(9Z-octadecenoyl)-glycerol + (9Z)-octadecenoyl-CoA = 1,2-di-(9Z-octadecenoyl)-sn-glycerol + CoA [RHEA:37911]
  1-(9Z-octadecenoyl)-glycerol + (9Z)-octadecenoyl-CoA = 1,2-di-(9Z-octadecenoyl)-glycerol + CoA [RHEA:37915]
  2,3-di-(9Z)-octadecenoyl-sn-glycerol + (9Z)-octadecenoyl-CoA = 1,2,3-tri-(9Z-octadecenoyl)-glycerol + CoA [RHEA:38439]
  1,3-di-(9Z-octadecenoyl)-glycerol + (9Z)-octadecenoyl-CoA = 1,2,3-tri-(9Z-octadecenoyl)-glycerol + CoA [RHEA:38435]
  hexadecane-1,2-diol + 2 hexadecanoyl-CoA = 1,2-O,O-dihexadecanoyl-1,2-hexadecanediol + 2 CoA [RHEA:38211]
  13-cis-retinol + hexadecanoyl-CoA = 13-cis-retinyl hexadecanoate + CoA [RHEA:55296]
  1-O-(9Z-octadecyl)-3-(9Z-octadecenoyl)-glycerol + (9Z)-octadecenoyl-CoA = 1-O-(9Z-octadecenyl)-2,3-di-(9Z-octadecenoyl)glycerol + CoA [RHEA:55344]
  all-trans-retinol + hexadecanoyl-CoA = all-trans-retinyl hexadecanoate + CoA [RHEA:38175]
  hexadecane-1,2-diol + hexadecanoyl-CoA = 2-hydroxyhexadecyl hexadecanoate + CoA [RHEA:38171]
  1-octadecanoyl-2-(5Z,8Z,11Z,14Z-eicosatetraenoyl)-sn-glycerol + (9Z)-octadecenoyl-CoA = 1-octadecanoyl-2-(5Z,8Z,11Z,14Z)-eicosatetraenoyl-3-(9Z)-octadecenoyl-sn-glycerol + CoA [RHEA:38307]
  an acyl-CoA + a 1,2-diacyl-sn-glycerol = a triacyl-sn-glycerol + CoA [RHEA:10868]
Member: diacylglycerol kinase (ATP) (EC 2.7.1.107); acylglycerol kinase (EC 2.7.1.94); ceramide kinase (EC 2.7.1.138). Genes: Dere\GG10103 (Dere_GG10103, B3N957)
  1,2-di-(9Z-octadecenoyl)-sn-glycerol + ATP = 1,2-di-(9Z-octadecenoyl)-sn-glycero-3-phosphate + ADP + H(+) [RHEA:40327]
  a 1,2-diacyl-sn-glycerol + ATP = a 1,2-diacyl-sn-glycero-3-phosphate + ADP + H(+) [RHEA:10272]
  a 1-acyl-sn-glycerol + ATP = a 1-acyl-sn-glycero-3-phosphate + ADP + H(+) [RHEA:33747]
  1-(5Z,8Z,11Z,14Z-eicosatetraenoyl)-sn-glycerol + ATP = 1-(5Z,8Z,11Z,14Z-eicosatetraenoyl)-sn-glycero-3-phosphate + ADP + H(+) [RHEA:43328]
  a monoacylglycerol + ATP = a monoacyl-sn-glycero-3-phosphate + ADP + H(+) [RHEA:19293]
  a 2-acylglycerol + ATP = a 2-acyl-sn-glycerol 3-phosphate + ADP + H(+) [RHEA:39847]
  an N-acylsphing-4-enine + ATP = an N-acylsphing-4-enine 1-phosphate + ADP + H(+) [RHEA:17929]
  1-(9Z-octadecenoyl)-sn-glycerol + ATP = 1-(9Z-octadecenoyl)-sn-glycero-3-phosphate + ADP + H(+) [RHEA:41079]
  1-hexadecanoyl-sn-glycerol + ATP = 1-hexadecanoyl-sn-glycero-3-phosphate + ADP + H(+) [RHEA:43308]
  N-(hexanoyl)sphing-4-enine + ATP = N-hexanoylsphing-4-enine 1-phosphate + ADP + H(+) [RHEA:43312]
  2-(5Z,8Z,11Z,14Z-eicosatetraenoyl)-glycerol + ATP = 2-(5Z,8Z,11Z,14Z-eicosatetraenoyl)-sn-glycero-3-phosphate + ADP + H(+) [RHEA:43316]
